Exchange and demand reactions in unclassified Flavonifractor (metagenomic species pangenome msp_0442)
Subsystem of Gut microbiome atlas model msp_0442, a genome-scale metabolic model of unclassified Flavonifractor (metagenomic species pangenome msp_0442). It holds 127 reactions.

Boundary reactions, boundary, both ways: Cl-; Cu2+; Mg; Ca2+; H2O; H2; Fe2+; fe3; L-Alanine; L-Arginine; L-Asparagine; L-Aspartate; L-Cysteine; L-Glutamate; L-Glutamine; L-Histidine; L-Isoleucine; L-Leucine; L-Lysine; L-Methionine; L-Phenylalanine; L-Threonine; L-Tryptophan; L-Tyrosine; L-Valine; Glycine; L-Proline; Mn2+; Co2+; Folate; H+; Zn2+; L-Serine.

Boundary reactions, boundary, enters the system: Sulfate; Phosphate; D-Glucose; Adenosine; AMP; Deoxycytidine; D-Ribose; Heme; HYXN; Inosine; Maltose; Niacin; Pyridoxal; Riboflavin; Sucrose; Thyminose; Uracil; Uridine; Nitrate; PAN; D-Fructose; D-Mannose; beta D-Galactose; Starch; Melibiose; N2.

Boundary reactions, boundary, leaves the system: NH3; Biomass; Butyrate; D-Lactate; Ethanol; Formate; L-Lactate; Propionate; CO2; Acetate; Succinate; (S,S)-2,3-Butanediol; H2S; Acetaldehyde; Choline; Acetoacetate; Formaldehyde; Fumarate; indol; Isovaleric acid.

Boundary reactions, boundary, closed by default: Nitrite; O2; Allantoin; Amylotriose; Cytidine; Cytosine; D-Alanine; Deoxyguanosine; Deoxyinosine; Deoxyuridine; D-Serine; Glycerol; GSH; Guanine; Homocysteine; L-Inositol; Ornithine; PPi; XAN; 5'-Deoxyadenosine; Calomide; Cbl; Citrate; Cys-Gly; Maltohexaose; Methanol; N-Acetyl-D-glucosamine; PM; Putrescine; Sorbitol; Spermidine; Thiamin; Adenine; 4-Hydroxybenzoate; D-Glutamate; N-Acetyl-D-mannosamine; Siroheme; Menaquinone 7; 2-Demethylmenaquinone 8; Menaquinone 8; Ubiquinone-8; Neu5Ac; Nicotinamide ribonucleotide; 1,2-Diacyl-sn-glycerol dioctadecanoyl; Amylose; Melitose; H2O2; Sulfite.